L-arginine biosynthesis in Chryseobacterium soli

Class: Amino-acid biosynthesis. Proteins placed by automatic annotation (unreviewed entries).

Sub-pathway: N(2)-acetyl-L-ornithine from L-glutamate
Step 2 of 4: acetylglutamate kinase (EC 2.7.2.8). Genes: argB (IW15_05295, A0A086ADT6)
  N-acetyl-L-glutamate + ATP = N-acetyl-L-glutamyl 5-phosphate + ADP [RHEA:14629]
Step 3 of 4: N-acetyl-gamma-glutamyl-phosphate reductase (EC 1.2.1.38). Genes: argC (IW15_05280, A0A086ADT3)
  N-acetyl-L-glutamate 5-semialdehyde + phosphate + NADP(+) = N-acetyl-L-glutamyl 5-phosphate + NADPH + H(+) [RHEA:21588]

Sub-pathway: carbamoyl phosphate from bicarbonate
Step 1 of 1: carbamoyl-phosphate synthase (glutamine-hydrolyzing) (EC 6.3.5.5). Genes: carA (IW15_05320, A0A086ADU1)
  hydrogencarbonate + L-glutamine + 2 ATP + H2O = carbamoyl phosphate + L-glutamate + 2 ADP + phosphate + 2 H(+) [RHEA:18633]
  L-glutamine + H2O = L-glutamate + NH4(+) [RHEA:15889]
Step 1 of 1: carbamoyl-phosphate synthase (glutamine-hydrolyzing) (EC 6.3.5.5); carbamoyl-phosphate synthase (ammonia) (EC 6.3.4.16). Genes: carB (IW15_05325, A0A086ADU2)
  hydrogencarbonate + L-glutamine + 2 ATP + H2O = carbamoyl phosphate + L-glutamate + 2 ADP + phosphate + 2 H(+) [RHEA:18633]
  hydrogencarbonate + NH4(+) + 2 ATP = carbamoyl phosphate + 2 ADP + phosphate + 2 H(+) [RHEA:18029]

Sub-pathway: L-arginine from L-ornithine and carbamoyl phosphate
Step 3 of 3: argininosuccinate lyase (EC 4.3.2.1). Genes: argH (IW15_05305, A0A086ADT8)
  2-(N(omega)-L-arginino)succinate = fumarate + L-arginine [RHEA:24020]

Not placed at a step:
Member: N-succinylornithine carbamoyltransferase (EC 2.1.3.11). Genes: argF' (IW15_05290, A0A086ADT5)
  N(2)-succinyl-L-ornithine + carbamoyl phosphate = N(2)-succinyl-L-citrulline + phosphate + H(+) [RHEA:25884]
Other members. Genes: IW15_05275 (A0A086ADT2)
